Pentose phosphate pathway in Athelia psychrophila

Class: Carbohydrate degradation. Proteins placed by automatic annotation (unreviewed entries).

Sub-pathway: D-ribose 5-phosphate from D-ribulose 5-phosphate (non-oxidative stage)
Step 1 of 1: ribose-5-phosphate isomerase (EC 5.3.1.6). Genes: FIBSPDRAFT_745337 (A0A166H633)
  aldehydo-D-ribose 5-phosphate = D-ribulose 5-phosphate [RHEA:14657]

Sub-pathway: D-glyceraldehyde 3-phosphate and beta-D-fructose 6-phosphate from D-ribose 5-phosphate and D-xylulose 5-phosphate (non-oxidative stage)
Step 2 of 3: transaldolase (EC 2.2.1.2). Genes: FIBSPDRAFT_909809 (A0A166N0D6)
  D-sedoheptulose 7-phosphate + D-glyceraldehyde 3-phosphate = D-erythrose 4-phosphate + beta-D-fructose 6-phosphate [RHEA:17053]

Sub-pathway: D-ribulose 5-phosphate from D-glucose 6-phosphate (oxidative stage)
Step 1 of 3: glucose-6-phosphate dehydrogenase (NADP(+)) (EC 1.1.1.49); glucose-6-phosphate dehydrogenase [NAD(P)(+)] (EC 1.1.1.363). Genes: FIBSPDRAFT_934117 (A0A166FXH0)
  D-glucose 6-phosphate + NADP(+) = 6-phospho-D-glucono-1,5-lactone + NADPH + H(+) [RHEA:15841]
Step 2 of 3: 6-phosphogluconolactonase (EC 3.1.1.31). Genes: FIBSPDRAFT_907400 (A0A166V474)
  6-phospho-D-glucono-1,5-lactone + H2O = 6-phospho-D-gluconate + H(+) [RHEA:12556]
Step 3 of 3: phosphogluconate dehydrogenase (NADP(+)-dependent, decarboxylating) (EC 1.1.1.44). Genes: FIBSPDRAFT_882674 (A0A166V3Z5)
  6-phospho-D-gluconate + NADP(+) = D-ribulose 5-phosphate + CO2 + NADPH [RHEA:10116]

Sub-pathway: D-xylulose 5-phosphate from D-ribulose 5-phosphate (non-oxidative stage)
Step 1 of 1: ribulose-phosphate 3-epimerase (EC 5.1.3.1). Genes: FIBSPDRAFT_52602 (A0A166FIR3)
  D-ribulose 5-phosphate = D-xylulose 5-phosphate [RHEA:13677]
